Glycolysis / Gluconeogenesis - Pannonibacter phragmitetus
KEGG pathway pphr00010
Organism: Pannonibacter phragmitetus (Prokaryotes > Bacteria > Alphaproteobacteria > Pannonibacter)
Derived from the reference map by orthology, which does not show that the pathway is active here.
Class: Metabolism > Carbohydrate metabolism

Glycolysis is the process of converting glucose into pyruvate and generating small amounts of ATP (energy) and NADH (reducing power). It is a central pathway that produces important precursor metabolites: six-carbon compounds of glucose-6P and fructose-6P and three-carbon compounds of glycerone-P, glyceraldehyde-3P, glycerate-3P, phosphoenolpyruvate, and pyruvate. Acetyl-CoA, another important precursor metabolite, is produced by oxidative decarboxylation of pyruvate. When the enzyme genes of this pathway are examined in completely sequenced genomes, the reaction steps of three-carbon compounds from glycerone-P to pyruvate form a conserved core module, which is found in almost all organisms and which sometimes contains operon structures in bacterial genomes. Gluconeogenesis is a synthesis pathway of glucose from noncarbohydrate precursors. It is essentially a reversal of glycolysis with minor variations of alternative paths.

Gluconeogenesis, oxaloacetate => fructose-6P (module M00003, complete in this genome):
(1) Oxaloacetate => Phosphoenolpyruvate. ATP + Oxaloacetate <=> ADP + Phosphoenolpyruvate + CO2 (R00341, EC 4.1.1.49). Catalysed by phosphoenolpyruvate carboxykinase (ATP): APZ00_05665.
(2) Phosphoenolpyruvate <=> 2-Phospho-D-glycerate. 2-Phospho-D-glycerate <=> Phosphoenolpyruvate + H2O (R00658, EC 4.2.1.11). Catalysed by enolase 1/2/3: eno (APZ00_18565).
(3) 2-Phospho-D-glycerate <=> 3-Phospho-D-glycerate (R01518, EC 5.4.2.11). Catalysed by 2,3-bisphosphoglycerate-dependent phosphoglycerate mutase: APZ00_05005.
(4) 3-Phospho-D-glycerate <=> 3-Phospho-D-glyceroyl phosphate. ATP + 3-Phospho-D-glycerate <=> ADP + 3-Phospho-D-glyceroyl phosphate (R01512, EC 2.7.2.3). Catalysed by phosphoglycerate kinase: pgk (APZ00_09470), pgk (APZ00_13065).
(5) 3-Phospho-D-glyceroyl phosphate <=> D-Glyceraldehyde 3-phosphate. D-Glyceraldehyde 3-phosphate + Orthophosphate + NAD+ <=> 3-Phospho-D-glyceroyl phosphate + NADH + H+ (R01061, EC 1.2.1.12). Catalysed by glyceraldehyde 3-phosphate dehydrogenase (phosphorylating): gapA (APZ00_09480).
(6) D-Glyceraldehyde 3-phosphate <=> Glycerone phosphate (R01015, EC 5.3.1.1). Catalysed by triosephosphate isomerase (TIM): APZ00_17975.
(7) Glycerone phosphate + D-Glyceraldehyde 3-phosphate <=> D-Fructose 1,6-bisphosphate. D-Fructose 1,6-bisphosphate <=> Glycerone phosphate + D-Glyceraldehyde 3-phosphate (R01068, EC 4.1.2.13). Catalysed by fructose-bisphosphate aldolase, class II: APZ00_09465, APZ00_13060.
(8) D-Fructose 1,6-bisphosphate => D-Fructose 6-phosphate. D-Fructose 1,6-bisphosphate + H2O <=> D-Fructose 6-phosphate + Orthophosphate (R00762, EC 3.1.3.11). Catalysed by fructose-1,6-bisphosphatase I: APZ00_13080; fructose-1,6-bisphosphatase II / sedoheptulose-1,7-bisphosphatase: glpX (APZ00_16435).

Pyruvate oxidation, pyruvate => acetyl-CoA (module M00307, complete in this genome):
(1) Pyruvate + Thiamin diphosphate => 2-(alpha-Hydroxyethyl)thiamine diphosphate. Pyruvate + Thiamin diphosphate <=> 2-(alpha-Hydroxyethyl)thiamine diphosphate + CO2 (R00014, EC 1.2.4.1). Catalysed by pyruvate dehydrogenase E1 component subunit alpha: APZ00_18060; pyruvate dehydrogenase E1 component subunit beta: APZ00_18065; pyruvate dehydrogenase E1 component: APZ00_07330.
(2) 2-(alpha-Hydroxyethyl)thiamine diphosphate + Enzyme N6-(lipoyl)lysine <=> [Dihydrolipoyllysine-residue acetyltransferase] S-acetyldihydrolipoyllysine + Thiamin diphosphate (R03270, EC 1.2.4.1). Catalysed by pyruvate dehydrogenase E1 component subunit alpha: APZ00_18060; pyruvate dehydrogenase E1 component subunit beta: APZ00_18065; pyruvate dehydrogenase E1 component: APZ00_07330.
(3) [Dihydrolipoyllysine-residue acetyltransferase] S-acetyldihydrolipoyllysine <=> Acetyl-CoA + Enzyme N6-(dihydrolipoyl)lysine. Acetyl-CoA + Enzyme N6-(dihydrolipoyl)lysine <=> CoA + [Dihydrolipoyllysine-residue acetyltransferase] S-acetyldihydrolipoyllysine (R02569, EC 2.3.1.12). Catalysed by pyruvate dehydrogenase E2 component (dihydrolipoyllysine-residue acetyltransferase): APZ00_18070.
* Alternative to steps 1-3: Pyruvate => Acetyl-CoA. Pyruvate + CoA + NAD+ <=> Acetyl-CoA + CO2 + NADH + H+ (R00209, EC 1.2.1.104). Catalysed by pyruvate dehydrogenase E1 component subunit alpha: APZ00_18060; pyruvate dehydrogenase E1 component subunit beta: APZ00_18065; pyruvate dehydrogenase E1 component: APZ00_07330; dihydrolipoyl dehydrogenase: APZ00_05520, APZ00_18075; pyruvate dehydrogenase E2 component (dihydrolipoyllysine-residue acetyltransferase): APZ00_18070.
(4) Enzyme N6-(dihydrolipoyl)lysine <=> Enzyme N6-(lipoyl)lysine. Enzyme N6-(dihydrolipoyl)lysine + NAD+ <=> Enzyme N6-(lipoyl)lysine + NADH + H+ (R07618, EC 1.8.1.4). Catalysed by dihydrolipoyl dehydrogenase: APZ00_05520, APZ00_18075.

Glycolysis (Embden-Meyerhof pathway), glucose => pyruvate (module M00001, partly present):
(1) alpha-D-Glucose => alpha-D-Glucose 6-phosphate. ATP + alpha-D-Glucose <=> ADP + alpha-D-Glucose 6-phosphate (R01786, EC 2.7.1.2). Catalysed by glucokinase: APZ00_03305.
(2) alpha-D-Glucose 6-phosphate <=> D-Fructose 6-phosphate (R13199, EC 5.3.1.9). Catalysed by glucose-6-phosphate isomerase: APZ00_14745.
(3) D-Fructose 6-phosphate => D-Fructose 1,6-bisphosphate. Reaction R00756 or R05805. No gene is listed for this step.
(4) D-Fructose 1,6-bisphosphate <=> Glycerone phosphate + D-Glyceraldehyde 3-phosphate. Reaction R01068 (APZ00_09465, APZ00_13060), as in step 7 of module M00003.
(5) Glycerone phosphate <=> D-Glyceraldehyde 3-phosphate. Reaction R01015 (APZ00_17975), as in step 6 of module M00003.
(6) D-Glyceraldehyde 3-phosphate <=> 3-Phospho-D-glyceroyl phosphate. Reaction R01061 (gapA), as in step 5 of module M00003.
(7) 3-Phospho-D-glyceroyl phosphate <=> 3-Phospho-D-glycerate. Reaction R01512 (pgk), as in step 4 of module M00003.
(8) 3-Phospho-D-glycerate <=> 2-Phospho-D-glycerate. Reaction R01518 (APZ00_05005), as in step 3 of module M00003.
(9) 2-Phospho-D-glycerate <=> Phosphoenolpyruvate. Reaction R00658 (eno), as in step 2 of module M00003.
(10) Phosphoenolpyruvate => Pyruvate. ATP + Pyruvate <=> ADP + Phosphoenolpyruvate (R00200, EC 2.7.1.40). Catalysed by pyruvate kinase: APZ00_04455, APZ00_09290.

Further reactions:
* alpha-D-Glucose <=> beta-D-Glucose (R01602, EC 5.1.3.3). Catalysed by aldose 1-epimerase: APZ00_03410, APZ00_25005.
* beta-D-Glucose => beta-D-Glucose 6-phosphate. ATP + beta-D-Glucose <=> ADP + beta-D-Glucose 6-phosphate (R01600, EC 2.7.1.2). Catalysed by glucokinase: APZ00_03305.
* alpha-D-Glucose 6-phosphate <=> beta-D-Glucose 6-phosphate (R02739, EC 5.3.1.9). Catalysed by glucose-6-phosphate isomerase: APZ00_14745.
* alpha-D-Glucose 6-phosphate <=> beta-D-Fructose 6-phosphate (R02740, EC 5.3.1.9). Catalysed by glucose-6-phosphate isomerase: APZ00_14745.
* Pyruvate <=> Phosphoenolpyruvate. ATP + Pyruvate + Orthophosphate <=> AMP + Phosphoenolpyruvate + Diphosphate (R00206, EC 2.7.9.1). Catalysed by pyruvate, orthophosphate dikinase: APZ00_15680.
* Acetate => Acetyl-CoA. ATP + Acetate + CoA <=> AMP + Diphosphate + Acetyl-CoA (R00235, EC 6.2.1.1). Catalysed by acetyl-CoA synthetase: APZ00_06595, APZ00_07590, APZ00_08005.
* Acetaldehyde <=> Acetate. Acetaldehyde + NAD+ + H2O <=> Acetate + NADH + H+ (R00710, EC 1.2.1.3). Catalysed by aldehyde dehydrogenase (NAD+): APZ00_02060, APZ00_23545; alcohol / (R,R)-butanediol / aldehyde dehydrogenase: APZ00_07295.
* Acetaldehyde <=> Acetate. Acetaldehyde + NADP+ + H2O <=> Acetate + NADPH + H+ (R00711, EC 1.2.1.-). Catalysed by aldehyde dehydrogenase: APZ00_17945.
* Ethanol <=> Acetaldehyde. Ethanol + NAD+ <=> Acetaldehyde + NADH + H+ (R00754, EC 1.1.1.1). Catalysed by S-(hydroxymethyl)glutathione dehydrogenase / alcohol dehydrogenase: APZ00_16485; alcohol dehydrogenase, propanol-preferring: APZ00_19560; alcohol / (R,R)-butanediol / aldehyde dehydrogenase: APZ00_07295.
* D-Glucose 1-phosphate <=> alpha-D-Glucose 6-phosphate (R00959, EC 5.4.2.2). Catalysed by phosphomannomutase / phosphoglucomutase: APZ00_03405.

Compounds on the reference map, across all species:
Pyruvate; Acetyl-CoA; D-Glucose; Acetate; Oxaloacetate; Thiamin diphosphate; Phosphoenolpyruvate; Acetaldehyde; D-Fructose 6-phosphate; D-Glucose 1-phosphate; Glycerone phosphate; D-Glyceraldehyde 3-phosphate; (S)-Lactate; 3-Phospho-D-glycerate; beta-D-Glucose; 3-Phospho-D-glyceroyl phosphate; alpha-D-Glucose; D-Fructose 1,6-bisphosphate; Ethanol; 2-Phospho-D-glycerate; alpha-D-Glucose 6-phosphate; 2,3-Bisphospho-D-glycerate; beta-D-Glucose 6-phosphate; Salicin; 2-(alpha-Hydroxyethyl)thiamine diphosphate; Arbutin; Arbutin 6-phosphate; Salicin 6-phosphate; Enzyme N6-(lipoyl)lysine; Enzyme N6-(dihydrolipoyl)lysine; [Dihydrolipoyllysine-residue acetyltransferase] S-acetyldihydrolipoyllysine

Modules complete in this genome:
* Glycolysis, core module involving three-carbon compounds (M00002)
* Gluconeogenesis, oxaloacetate => fructose-6P (M00003)
* Pyruvate oxidation, pyruvate => acetyl-CoA (M00307)

Related pathways:
* Citrate cycle (TCA cycle); Pentose phosphate pathway; Starch and sucrose metabolism; Pyruvate metabolism; Propanoate metabolism; Carbon fixation by Calvin cycle
